# Cell cycle organisation > mitosis and meiosis > sister chromatid separation > cohesin loading

Organism: Erigeron canadensis
Source: MapMan bin assignment (PLAZA 5.0)

Cell cycle organisation > mitosis and meiosis > sister chromatid separation > cohesin loading > SCC2-SCC4 adherin complex (2):
ECA246G3607, ECA248G1121

Cell cycle organisation > mitosis and meiosis > sister chromatid separation > cohesin loading > adherin-recruiting kinase (CDC7) (1):
ECA240G1307

Identifier: 13.3.4.2
Parent bin: Cell cycle organisation > mitosis and meiosis > sister chromatid separation
Child terms with annotated genes: Cell cycle organisation > mitosis and meiosis > sister chromatid separation > cohesin loading > SCC2-SCC4 adherin complex (2); Cell cycle organisation > mitosis and meiosis > sister chromatid separation > cohesin loading > adherin-recruiting kinase (CDC7) (1)
